Pathway: D-Amino acid metabolism - Geitlerinema sp. PCC 7407
KEGG pathway gei00470
Organism: Geitlerinema sp. PCC 7407 (Prokaryotes > Bacteria > Cyanobacteriota > Geitlerinema)
The steps and any description are KEGG's general ones. This genome's genes are matched to them by orthology.
Class: Metabolism > Metabolism of other amino acids

Reactions:
* L-Alanine <=> D-Alanine (R00401, EC 5.1.1.1). Catalysed by alanine racemase: GEI7407_0057.
* D-Alanine => D-Alanyl-D-alanine. ATP + 2 D-Alanine <=> ADP + Orthophosphate + D-Alanyl-D-alanine (R01150, EC 6.3.2.4). Catalysed by D-alanine-D-alanine ligase: GEI7407_3410.
* D-Glutamine => D-Glutamate. D-Glutamine + H2O <=> D-Glutamate + Ammonia (R01579, EC 3.5.1.2). Catalysed by phosphoribosylformylglycinamidine synthase subunit PurQ / glutaminase: GEI7407_0224.
* D-Glutamate => UDP-N-acetylmuramoyl-L-alanyl-D-glutamate. ATP + UDP-N-acetylmuramoyl-L-alanine + D-Glutamate <=> ADP + Orthophosphate + UDP-N-acetylmuramoyl-L-alanyl-D-glutamate (R02783, EC 6.3.2.9). Catalysed by UDP-N-acetylmuramoylalanine--D-glutamate ligase: GEI7407_0612.
* D-Glutamate => N-Acetyl-D-glutamate. D-Glutamate + Acetyl-CoA <=> N-Acetyl-D-glutamate + CoA (R13096, EC 2.3.1.-). Catalysed by D-glutamate N-acetyltransferase: GEI7407_2721.
* N-Acetyl-D-glutamate <=> N-Acetyl-L-glutamate (R13097, EC 5.1.1.25). Catalysed by L-Ala-D/L-Glu epimerase / N-acetyl-D-glutamate racemase: GEI7407_2722.
* L-Glutamate <=> D-Glutamate (R00260, EC 5.1.1.3). Catalysed by glutamate racemase: GEI7407_0930.
* LL-2,6-Diaminoheptanedioate <=> meso-2,6-Diaminoheptanedioate (R02735, EC 5.1.1.7). Catalysed by diaminopimelate epimerase: GEI7407_1034.
* meso-2,6-Diaminoheptanedioate => L-Lysine. meso-2,6-Diaminoheptanedioate <=> L-Lysine + CO2 (R00451, EC 4.1.1.20). Catalysed by diaminopimelate decarboxylase: GEI7407_0506, GEI7407_1755.

Compounds on the reference map, across all species:
Pyruvate; L-Glutamate; 2-Oxoglutarate; Oxaloacetate; Glycine; L-Alanine; L-Lysine; L-Aspartate; L-Arginine; L-Glutamine; L-Serine; L-Methionine; L-Ornithine; L-Phenylalanine; Acetaldehyde; L-Cysteine; D-Alanine; Putrescine; L-Histidine; L-Proline; Phenylpyruvate; L-Threonine; D-Glutamate; D-Aspartate; 5-Aminopentanoate; 2,5-Dioxopentanoate; D-Ornithine; N-Acetyl-L-glutamate; LL-2,6-Diaminoheptanedioate; meso-2,6-Diaminoheptanedioate; UDP-N-acetylmuramoyl-L-alanyl-D-glutamate; D-Lysine; D-Serine; D-Proline; D-Arginine; D-Cysteine; D-Glutamine; D-Threonine; D-Methionine; D-Alanyl-D-alanine; 5-Amino-2-oxopentanoic acid; Hydroxyproline; 4-Methylthio-2-oxobutanoic acid; Bacitracin; Cadaverine; D-Lombricine; 5-Oxo-D-proline; D-Phenylalanine; N-Phospho-D-lombricine; 6-Amino-2-oxohexanoate; 2-Amino-4-oxopentanoic acid; cis-4-Hydroxy-D-proline; 1-Pyrroline-2-carboxylate; 5-Guanidino-2-oxopentanoate; 5-D-Glutamyl-D-glutamyl-peptide; (2R,4S)-2,4-Diaminopentanoate; O-D-Alanyl-poly(ribitol phosphate); 1-Pyrroline-4-hydroxy-2-carboxylate; D-Alanyl-alanyl-poly(glycerolphosphate); (2R,5S)-2,5-Diaminohexanoate; N-Acetyl-D-phenylalanine; 2-Amino-5-oxohexanoate; Linatine; 2-Oxo-4-hydroxy-5-aminovalerate; Pyrrole-2-carboxylate; D-Histidine; Staphylopine; (2S)-2-Amino-4-{[(1R)-1-carboxy-2-(1H-imidazol-4-yl)ethyl]amino}butanoate; N-Acetyl-D-glutamate

Related pathways:
* Glycolysis / Gluconeogenesis; Citrate cycle (TCA cycle); Alanine, aspartate and glutamate metabolism; Glycine, serine and threonine metabolism; Cysteine and methionine metabolism; Lysine biosynthesis; Lysine degradation; Arginine and proline metabolism; Histidine metabolism; Phenylalanine metabolism; Peptidoglycan biosynthesis; Pyruvate metabolism
